Phenylpropanoid biosynthesis in Rickettsia montanensis (strain OSU 85-930)
Subsystem of Path2Models BMID000000141591, a genome-scale metabolic model of Rickettsia montanensis (strain OSU 85-930). It holds 1 reaction and 1 gene.
The model assigns no subsystems; reactions are grouped by the KEGG pathway of their KEGG reaction, so a group may be only a fragment of its pathway. Arrows are two-way because the pipeline did not curate directions.

1. beta-D-Glucosyl-2-coumarinate glucohydrolase (MNXR942_i), EC 3.2.1.21
   H2O + cis-beta-D-glucosyl-2-hydroxycinnamate <-> cis-2-coumarate + D-glucopyranose  (intracellular)
   Genes: MCI_02720